Exchange and demand reactions in Pseudothermotoga hypogea DSM 11164 NBRC 106472
Subsystem of EMBL GEMs Pseudothermotoga hypogea DSM 11164 NBRC 106472, a genome-scale metabolic model of Pseudothermotoga hypogea DSM 11164 NBRC 106472. It holds 109 reactions.

Boundary reactions, extracellular space, both ways: (S)-Propane-1,2-diol; D-Glucose; H2O; H+; Bicarbonate; 3,4-Dihydroxybenzoate; L-Leucine; 3-Methylbutanoic acid; 4-Aminobenzoate; 4-Hydroxybenzaldehyde; 4-Hydroxybenzoate; L-Alanine; Chloride; L-Arabinose; Alpha-L-Arabinan (3 subunits); Acetoacetate; Acetaldehyde; Phosphate; Riboflavin; Ammonium; Adenine; L-Malate; D-Alanyl-D-alanine; D-Alanine; L-Glutamine; L-Threonine; L-Arginine; Cys-Gly; Maltose; Maltotriose; Fe3+; L-Lysine; L-Aspartate; L-Phenylalanine; Potassium; Cellobiose; Butyrate (n-C4:0); Benzaldehyde; Benzoate; Calcium; Magnesium; Mn2+; Co2+; Zinc; Succinate; CO2; Cu2+; O2; L-Glutamate; D-Lactate; Deoxyribose; D-Galacturonate; Ethanolamine; Fe2+; L-Fucose; Fumarate; Glycerophosphoglycerol; D-Galactose; Reduced glutathione; D-Gluconate; D-Glucarate; Beta-1,3/1,4-glucan (Barley, n=6, Glc beta1->3,4 Glc); Beta-1,3/1,4-glucan (Barley, n=4, Glc beta1->3,4 Glc); Glycerol 3-phosphate; D-Glyceraldehyde; Guanine; Hydrogen sulfide; L-Histidine; 4-Hydroxyphenylacetate; Hypoxanthine; L-Isoleucine; Indole; Myo-Inositol; Alpha L Arabinan; Lactose; L-Lactate; Laminaribiose; Laminarin (n=30 repeat units, beta -1,3 glc); Maltoheptaose; Maltotetraose; Melibiose; Undecaprenyl diphosphate; Nicotinate; NMN; Nicotinamide; Phthiocerol dimycocerosate A (Mtb); O-Phospho-L-serine; Putrescine; Pullulan (n=1200 repeat units, alpha-1,4 and alph-1,6 bounds); Pyridoxine; Sulfate; L-Valine; Raffinose; Spermidine; D-Ribose; D-Sorbitol; Sulfur; Trehalose; Undecaprenyl phosphate; Uracil; Xanthosine; Xylan (12 backbone units, 3 glcur side chain); Xylan (4 backbone units, 1 glcur side chain); Xylan (8 backbone units, 2 glcur side chain); Xylotriose; D-Xylose; Xylobiose.
Boundary reactions, cytosol, leaves the system: 4-Hydroxy-benzyl alcohol; 5'-deoxyribose.